Transport in Lactobacillus sp.
Subsystem of Lactobacillus sp. N54.MGS-719 (Tjmoutinho/Lactobacillus), a genome-scale metabolic model of Lactobacillus sp.. It holds 91 reactions and 65 genes.
The model file names no subsystems; reactions are grouped by the subsystem or pathway that their identifiers have in BiGG, VMH, KEGG or MetaCyc, so a group may be only a fragment of its pathway.

1. L-methionine R-oxide transport via ABC system (rxn05614_c)
   H2O [cytosol] + ATP [cytosol] + L-methionine R-oxide [extracellular] => ADP [cytosol] + Phosphate [cytosol] + H+ [cytosol] + L-methionine R-oxide [cytosol]
   Genes: 1637512_._3_._peg_._564 and 1637512_._3_._peg_._566

2. Lead (Pb+2) ABC transporter (rxn10344_c)
   H2O [cytosol] + ATP [cytosol] + Pb [cytosol] => ADP [cytosol] + Phosphate [cytosol] + H+ [cytosol] + Pb [extracellular]
   Genes: 1637512_._3_._peg_._1630 or 1637512_._3_._peg_._1739 or 1637512_._3_._peg_._552

3. glycine transport in/out via proton symport (rxn05582_c), EC 2.A.3.1.-
   Glycine [extracellular] + H+ [extracellular] <=> Glycine [cytosol] + H+ [cytosol]
   Genes: 1637512_._3_._peg_._1694 or 1637512_._3_._peg_._485

4. oligopeptide-transporting ATPase (rxn05542_c), EC 3.6.3.23, 3.A.1.5.-
   H2O [cytosol] + ATP [cytosol] + L-alanylglycine [extracellular] => ADP [cytosol] + Phosphate [cytosol] + H+ [cytosol] + L-alanylglycine [cytosol]
   Genes: (1637512_._3_._peg_._438 or 1637512_._3_._peg_._990) or (1637512_._3_._peg_._436 or 1637512_._3_._peg_._992) or (1637512_._3_._peg_._437 or 1637512_._3_._peg_._989) or (1637512_._3_._peg_._1115 or 1637512_._3_._peg_._1566 or 1637512_._3_._peg_._1628 or 1637512_._3_._peg_._1674 or 1637512_._3_._peg_._1734 or 1637512_._3_._peg_._247 or 1637512_._3_._peg_._432 or 1637512_._3_._peg_._433 or 1637512_._3_._peg_._802 or 1637512_._3_._peg_._993 or 1637512_._3_._peg_._994)

5. Dipeptide transport via ABC system (ala-thr) (rxn05545_c), EC 3.A.1.5.-
   H2O [cytosol] + ATP [cytosol] + ala-L-Thr-L [extracellular] => ADP [cytosol] + Phosphate [cytosol] + H+ [cytosol] + ala-L-Thr-L [cytosol]
   Genes: (1637512_._3_._peg_._438 or 1637512_._3_._peg_._990) or (1637512_._3_._peg_._436 or 1637512_._3_._peg_._992) or (1637512_._3_._peg_._437 or 1637512_._3_._peg_._989) or (1637512_._3_._peg_._1115 or 1637512_._3_._peg_._1566 or 1637512_._3_._peg_._1628 or 1637512_._3_._peg_._1674 or 1637512_._3_._peg_._1734 or 1637512_._3_._peg_._247 or 1637512_._3_._peg_._432 or 1637512_._3_._peg_._433 or 1637512_._3_._peg_._802 or 1637512_._3_._peg_._993 or 1637512_._3_._peg_._994)

6. Dipeptide transport via ABC system (ala-glu) (rxn05541_c), EC 3.A.1.5.-
   H2O [cytosol] + ATP [cytosol] + ala-L-glu-L [extracellular] => ADP [cytosol] + Phosphate [cytosol] + H+ [cytosol] + ala-L-glu-L [cytosol]
   Genes: (1637512_._3_._peg_._438 or 1637512_._3_._peg_._990) or (1637512_._3_._peg_._436 or 1637512_._3_._peg_._992) or (1637512_._3_._peg_._437 or 1637512_._3_._peg_._989) or (1637512_._3_._peg_._1115 or 1637512_._3_._peg_._1566 or 1637512_._3_._peg_._1628 or 1637512_._3_._peg_._1674 or 1637512_._3_._peg_._1734 or 1637512_._3_._peg_._247 or 1637512_._3_._peg_._432 or 1637512_._3_._peg_._433 or 1637512_._3_._peg_._802 or 1637512_._3_._peg_._993 or 1637512_._3_._peg_._994)

7. salicin transport via PEP:Pyr PTS (rxn05647_c)
   Phosphoenolpyruvate [cytosol] + Salicin [extracellular] <=> Pyruvate [cytosol] + Salicin-6P [cytosol]
   Genes: (1637512_._3_._peg_._84 or 1637512_._3_._peg_._85) and (1637512_._3_._peg_._84 or 1637512_._3_._peg_._85) and (1637512_._3_._peg_._84 or 1637512_._3_._peg_._85) and 1637512_._3_._peg_._1428

8. D-glucosamine transport via PEP:Pyr PTS (rxn05569_c)
   Phosphoenolpyruvate [cytosol] + GLUM [extracellular] <=> Pyruvate [cytosol] + D-Glucosamine phosphate [cytosol]
   Genes: 1637512_._3_._peg_._1428

9. D-fructose transport via PEP:Pyr PTS (rxn05560_c)
   Phosphoenolpyruvate [cytosol] + D-Fructose [extracellular] <=> Pyruvate [cytosol] + D-fructose-1-phosphate [cytosol]
   Genes: 1637512_._3_._peg_._1322 and 1637512_._3_._peg_._1322 and 1637512_._3_._peg_._1322 and 1637512_._3_._peg_._1428

10. mannitol transport via PEP:Pyr PTS (rxn05617_c)
   Phosphoenolpyruvate [cytosol] + D-Mannitol [extracellular] <=> Pyruvate [cytosol] + D-mannitol-1-phosphate [cytosol]
   Genes: 1637512_._3_._peg_._1428

11. maltose transport via PEP:Pyr PTS (rxn05607_c)
   Phosphoenolpyruvate [cytosol] + Maltose [extracellular] <=> Pyruvate [cytosol] + maltose-6-phosphate [cytosol]
   Genes: 1637512_._3_._peg_._1428

12. sucrose transport via PEP:Pyr PTS (rxn05655_c)
   Phosphoenolpyruvate [cytosol] + Sucrose [extracellular] <=> Pyruvate [cytosol] + 6-Phosphosucrose [cytosol]
   Genes: 1637512_._3_._peg_._1428 and 1637512_._3_._peg_._754 and 1637512_._3_._peg_._754

13. Galactitol transport via PEP:Pyr PTS (rxn05567_c)
   Phosphoenolpyruvate [cytosol] + Dulcose [extracellular] <=> Pyruvate [cytosol] + Galactitol 1-phosphate [cytosol]
   Genes: 1637512_._3_._peg_._1428

14. N-Acetyl-D-glucosamine transport via PEP:Pyr PTS (rxn05485_c)
   Phosphoenolpyruvate [cytosol] + N-Acetyl-D-glucosamine [extracellular] <=> Pyruvate [cytosol] + N-Acetyl-D-glucosamine 6-phosphate [cytosol]
   Genes: 1637512_._3_._peg_._1428

15. arbutin transport via PEP:Pyr PTS (rxn05501_c)
   Phosphoenolpyruvate [cytosol] + Ursin [extracellular] <=> Pyruvate [cytosol] + Arbutin-6P [cytosol]
   Genes: (1637512_._3_._peg_._84 or 1637512_._3_._peg_._85) and (1637512_._3_._peg_._84 or 1637512_._3_._peg_._85) and (1637512_._3_._peg_._84 or 1637512_._3_._peg_._85) and 1637512_._3_._peg_._1428

16. D-sorbitol transport via PEP:Pyr PTS (rxn10184_c)
   Phosphoenolpyruvate [cytosol] + Sorbitol [extracellular] <=> Pyruvate [cytosol] + Sorbitol 6-phosphate [cytosol]
   Genes: 1637512_._3_._peg_._1428

17. D-mannose transport via PEP:Pyr PTS (rxn05610_c)
   Phosphoenolpyruvate [cytosol] + D-Mannose [extracellular] <=> Pyruvate [cytosol] + D-mannose-6-phosphate [cytosol]
   Genes: 1637512_._3_._peg_._1785 or ((1637512_._3_._peg_._1707 or 1637512_._3_._peg_._1787) and (1637512_._3_._peg_._1707 or 1637512_._3_._peg_._1787) and (1637512_._3_._peg_._1786 or 1637512_._3_._peg_._283) and 1637512_._3_._peg_._1428)

18. D-glucose transport via PEP:Pyr PTS (rxn05226_c)
   D-Glucose [extracellular] + Phosphoenolpyruvate [cytosol] <=> Pyruvate [cytosol] + D-glucose-6-phosphate [cytosol]
   Genes: 1637512_._3_._peg_._1428

19. trehalose transport via PEP:Pyr PTS (rxn02005_c)
   Phosphoenolpyruvate [cytosol] + TRHL [extracellular] <=> Pyruvate [cytosol] + Trehalose 6-phosphate [cytosol]
   Genes: 1637512_._3_._peg_._1428

20. cellobiose transport via PEP:Pyr PTS (rxn05518_c)
   Phosphoenolpyruvate [cytosol] + CELB [extracellular] <=> Pyruvate [cytosol] + cellobiose 6-phoshate [cytosol]
   Genes: 1637512_._3_._peg_._1039 or 1637512_._3_._peg_._1040 or 1637512_._3_._peg_._1041 or 1637512_._3_._peg_._1405 or 1637512_._3_._peg_._1829 or 1637512_._3_._peg_._348 or 1637512_._3_._peg_._931

21. Cadmium-translocating P-type ATPase (rxn05516_c), EC 3.6.3.3, 3.6.3.46, 3.A.3.-.-
   H2O [cytosol] + ATP [cytosol] + Cd2+ [cytosol] => ADP [cytosol] + Phosphate [cytosol] + H+ [cytosol] + Cd2+ [extracellular]
   Genes: 1637512_._3_._peg_._1630 or 1637512_._3_._peg_._1739 or 1637512_._3_._peg_._552

22. ATP phosphohydrolase (glycerol-3-phosphate-importing) (rxn05158_c), EC 3.6.3.20, 7.6.2.j
   H2O [cytosol] + ATP [cytosol] + Glycerol-3-phosphate [extracellular] => ADP [cytosol] + Phosphate [cytosol] + H+ [cytosol] + Glycerol-3-phosphate [cytosol]
   Genes: 1637512_._3_._peg_._939 or 1637512_._3_._peg_._941

23. H2Ot5 (rxn05319_c)
   H2O [cytosol] => H2O [extracellular]

24. oligopeptide-transporting ATPase (rxn05539_c), EC 3.6.3.23, 3.A.1.5.-
   H2O [cytosol] + ATP [cytosol] + Cys-Gly [extracellular] => ADP [cytosol] + Phosphate [cytosol] + H+ [cytosol] + Cys-Gly [cytosol]
   Genes: (1637512_._3_._peg_._438 or 1637512_._3_._peg_._990) or (1637512_._3_._peg_._436 or 1637512_._3_._peg_._992) or (1637512_._3_._peg_._437 or 1637512_._3_._peg_._989) or (1637512_._3_._peg_._1115 or 1637512_._3_._peg_._1566 or 1637512_._3_._peg_._1628 or 1637512_._3_._peg_._1674 or 1637512_._3_._peg_._1734 or 1637512_._3_._peg_._247 or 1637512_._3_._peg_._432 or 1637512_._3_._peg_._433 or 1637512_._3_._peg_._802 or 1637512_._3_._peg_._993 or 1637512_._3_._peg_._994)

25. arginine/ornithine antiporter (rxn10131_c)
   L-Arginine [extracellular] + Ornithine [cytosol] <=> L-Arginine [cytosol] + Ornithine [extracellular]
   Genes: 1637512_._3_._peg_._538

26. oligopeptide-transporting ATPase (rxn05535_c), EC 3.6.3.23, 3.A.1.5.-
   H2O [cytosol] + ATP [cytosol] + Gly-Met [extracellular] => ADP [cytosol] + Phosphate [cytosol] + H+ [cytosol] + Gly-Met [cytosol]
   Genes: (1637512_._3_._peg_._438 or 1637512_._3_._peg_._990) or (1637512_._3_._peg_._436 or 1637512_._3_._peg_._992) or (1637512_._3_._peg_._437 or 1637512_._3_._peg_._989) or (1637512_._3_._peg_._1115 or 1637512_._3_._peg_._1566 or 1637512_._3_._peg_._1628 or 1637512_._3_._peg_._1674 or 1637512_._3_._peg_._1734 or 1637512_._3_._peg_._247 or 1637512_._3_._peg_._432 or 1637512_._3_._peg_._433 or 1637512_._3_._peg_._802 or 1637512_._3_._peg_._993 or 1637512_._3_._peg_._994)

27. phosphate-transporting ATPase (rxn05145_c), EC 3.6.3.27, 3.A.1.7.-, 7.3.2.1
   H2O [cytosol] + ATP [cytosol] + Phosphate [extracellular] <=> ADP [cytosol] + 2 Phosphate [cytosol] + H+ [cytosol]
   Genes: (1637512_._3_._peg_._1161 or 1637512_._3_._peg_._1162) and 1637512_._3_._peg_._1163 and 1637512_._3_._peg_._1164 and 1637512_._3_._peg_._1165

28. nonpolar-amino-acid-transporting ATPase (rxn05219_c), EC 3.6.3.22
   H2O [cytosol] + ATP [cytosol] + L-Methionine [extracellular] => ADP [cytosol] + Phosphate [cytosol] + L-Methionine [cytosol] + H+ [cytosol]
   Genes: 1637512_._3_._peg_._564 and 1637512_._3_._peg_._566

29. zinc transport via ABC system (rxn05150_c), EC 3.A.1.15.-, 7.2.2.s
   H2O [cytosol] + ATP [cytosol] + Zn2+ [extracellular] => ADP [cytosol] + Phosphate [cytosol] + Zn2+ [cytosol] + H+ [cytosol]
   Genes: 1637512_._3_._peg_._1318

30. oligopeptide-transporting ATPase (rxn05533_c), EC 3.6.3.23, 3.A.1.5.-
   H2O [cytosol] + ATP [cytosol] + ala-L-asp-L [extracellular] => ADP [cytosol] + Phosphate [cytosol] + H+ [cytosol] + ala-L-asp-L [cytosol]
   Genes: (1637512_._3_._peg_._438 or 1637512_._3_._peg_._990) or (1637512_._3_._peg_._436 or 1637512_._3_._peg_._992) or (1637512_._3_._peg_._437 or 1637512_._3_._peg_._989) or (1637512_._3_._peg_._1115 or 1637512_._3_._peg_._1566 or 1637512_._3_._peg_._1628 or 1637512_._3_._peg_._1674 or 1637512_._3_._peg_._1734 or 1637512_._3_._peg_._247 or 1637512_._3_._peg_._432 or 1637512_._3_._peg_._433 or 1637512_._3_._peg_._802 or 1637512_._3_._peg_._993 or 1637512_._3_._peg_._994)

31. Gly-Phe ABC transporters (rxn12850_c), EC 3.A.1.5.-
   H2O [cytosol] + ATP [cytosol] + Gly-Phe [extracellular] => ADP [cytosol] + Phosphate [cytosol] + H+ [cytosol] + Gly-Phe [cytosol]
   Genes: (1637512_._3_._peg_._438 or 1637512_._3_._peg_._990) or (1637512_._3_._peg_._436 or 1637512_._3_._peg_._992) or (1637512_._3_._peg_._437 or 1637512_._3_._peg_._989) or (1637512_._3_._peg_._1115 or 1637512_._3_._peg_._1566 or 1637512_._3_._peg_._1628 or 1637512_._3_._peg_._1674 or 1637512_._3_._peg_._1734 or 1637512_._3_._peg_._247 or 1637512_._3_._peg_._432 or 1637512_._3_._peg_._433 or 1637512_._3_._peg_._802 or 1637512_._3_._peg_._993 or 1637512_._3_._peg_._994)

32. D-serine transport via proton symport (rxn05649_c), EC 2.A.3.1.-
   H+ [extracellular] + D-Serine [extracellular] <=> H+ [cytosol] + D-Serine [cytosol]
   Genes: 1637512_._3_._peg_._1694 or 1637512_._3_._peg_._485

33. SERt2 (rxn05307_c), EC 2.A.42.-.-
   L-Serine [extracellular] + H+ [extracellular] <=> L-Serine [cytosol] + H+ [cytosol]
   Genes: 1637512_._3_._peg_._1694 or 1637512_._3_._peg_._485

34. D-methionine transport via ABC system (rxn05183_c), EC 7.4.2.j
   H2O [cytosol] + ATP [cytosol] + D-Methionine [extracellular] => ADP [cytosol] + Phosphate [cytosol] + H+ [cytosol] + D-Methionine [cytosol]
   Genes: 1637512_._3_._peg_._564 and 1637512_._3_._peg_._566

35. Gly-Cys ABC transporters (rxn12848_c), EC 3.A.1.5.-
   H2O [cytosol] + ATP [cytosol] + Gly-Cys [extracellular] => ADP [cytosol] + Phosphate [cytosol] + H+ [cytosol] + Gly-Cys [cytosol]
   Genes: (1637512_._3_._peg_._438 or 1637512_._3_._peg_._990) or (1637512_._3_._peg_._436 or 1637512_._3_._peg_._992) or (1637512_._3_._peg_._437 or 1637512_._3_._peg_._989) or (1637512_._3_._peg_._1115 or 1637512_._3_._peg_._1566 or 1637512_._3_._peg_._1628 or 1637512_._3_._peg_._1674 or 1637512_._3_._peg_._1734 or 1637512_._3_._peg_._247 or 1637512_._3_._peg_._432 or 1637512_._3_._peg_._433 or 1637512_._3_._peg_._802 or 1637512_._3_._peg_._993 or 1637512_._3_._peg_._994)

36. Xanthine ion-coupled transport (rxn05202_c), EC 2.A.40.-.-
   H+ [extracellular] + XAN [extracellular] <=> H+ [cytosol] + XAN [cytosol]
   Genes: 1637512_._3_._peg_._1818

37. oligopeptide-transporting ATPase (rxn05547_c), EC 3.6.3.23, 3.A.1.5.-
   H2O [cytosol] + ATP [cytosol] + Gly-Gln [extracellular] => ADP [cytosol] + Phosphate [cytosol] + H+ [cytosol] + Gly-Gln [cytosol]
   Genes: (1637512_._3_._peg_._438 or 1637512_._3_._peg_._990) or (1637512_._3_._peg_._436 or 1637512_._3_._peg_._992) or (1637512_._3_._peg_._437 or 1637512_._3_._peg_._989) or (1637512_._3_._peg_._1115 or 1637512_._3_._peg_._1566 or 1637512_._3_._peg_._1628 or 1637512_._3_._peg_._1674 or 1637512_._3_._peg_._1734 or 1637512_._3_._peg_._247 or 1637512_._3_._peg_._432 or 1637512_._3_._peg_._433 or 1637512_._3_._peg_._802 or 1637512_._3_._peg_._993 or 1637512_._3_._peg_._994)

38. riboflavin transport in via proton symport (rxn05645_c)
   H+ [extracellular] + Riboflavin [extracellular] <=> H+ [cytosol] + Riboflavin [cytosol]
   Genes: 1637512_._3_._peg_._629

39. ATP phosphohydrolase (disaccharide-importing) (rxn05608_c), EC 3.6.3.18
   H2O [cytosol] + ATP [cytosol] + Amylotriose [extracellular] => ADP [cytosol] + Phosphate [cytosol] + H+ [cytosol] + Amylotriose [cytosol]
   Genes: 1637512_._3_._peg_._1358

40. D-alanine transport via proton symport (rxn05494_c), EC 2.A.3.1.-
   H+ [extracellular] + D-Alanine [extracellular] <=> H+ [cytosol] + D-Alanine [cytosol]
   Genes: (1637512_._3_._peg_._1694 or 1637512_._3_._peg_._485) or (1637512_._3_._peg_._1694 or 1637512_._3_._peg_._485)

41. Maltose-ABC transport (rxn05170_c), EC 3.6.3.18, 3.6.3.19, 3.A.1.1.-
   H2O [cytosol] + ATP [cytosol] + Maltose [extracellular] => ADP [cytosol] + Phosphate [cytosol] + H+ [cytosol] + Maltose [cytosol]
   Genes: 1637512_._3_._peg_._1358

42. Gly-Try ABC transporters (rxn12851_c), EC 3.A.1.5.-
   H2O [cytosol] + ATP [cytosol] + Gly-Tyr [extracellular] => ADP [cytosol] + Phosphate [cytosol] + H+ [cytosol] + Gly-Tyr [cytosol]
   Genes: (1637512_._3_._peg_._438 or 1637512_._3_._peg_._990) or (1637512_._3_._peg_._436 or 1637512_._3_._peg_._992) or (1637512_._3_._peg_._437 or 1637512_._3_._peg_._989) or (1637512_._3_._peg_._1115 or 1637512_._3_._peg_._1566 or 1637512_._3_._peg_._1628 or 1637512_._3_._peg_._1674 or 1637512_._3_._peg_._1734 or 1637512_._3_._peg_._247 or 1637512_._3_._peg_._432 or 1637512_._3_._peg_._433 or 1637512_._3_._peg_._802 or 1637512_._3_._peg_._993 or 1637512_._3_._peg_._994)

43. ATP phosphohydrolase (ferric-ion-transporting) (rxn05195_c), EC 3.6.3.30, 7.2.2.e
   H2O [cytosol] + ATP [cytosol] + fe3 [extracellular] => ADP [cytosol] + Phosphate [cytosol] + H+ [cytosol] + fe3 [cytosol]

44. Proton sodium antiport (rxn05209_c)
   H+ [cytosol] + Na+ [extracellular] <=> H+ [extracellular] + Na+ [cytosol]
   Genes: 1637512_._3_._peg_._1713 or 1637512_._3_._peg_._1713

45. manganese transport in via proton symport (rxn05618_c), EC 2.A.55.-.-
   Mn2+ [extracellular] + H+ [extracellular] => Mn2+ [cytosol] + H+ [cytosol]
   Genes: 1637512_._3_._peg_._1534 or 1637512_._3_._peg_._1535

46. cobalt transport in/out via permease (no H+) (rxn10474_c)
   Co2+ [cytosol] <=> Co2+ [extracellular]
   Genes: 1637512_._3_._peg_._944

47. L-methionine S-oxide transport via ABC system (rxn05613_c)
   H2O [cytosol] + ATP [cytosol] + L-Methionine S-oxide [extracellular] => ADP [cytosol] + Phosphate [cytosol] + H+ [cytosol] + L-Methionine S-oxide [cytosol]
   Genes: 1637512_._3_._peg_._564 and 1637512_._3_._peg_._566

48. Mercury (Hg+2) ABC transporter (rxn10343_c)
   H2O [cytosol] + ATP [cytosol] + Hg2+ [cytosol] => ADP [cytosol] + Phosphate [cytosol] + H+ [cytosol] + Hg2+ [extracellular]
   Genes: 1637512_._3_._peg_._1630 or 1637512_._3_._peg_._1739 or 1637512_._3_._peg_._552

49. oligopeptide-transporting ATPase (rxn05544_c), EC 3.6.3.23, 3.A.1.5.-
   H2O [cytosol] + ATP [cytosol] + Ala-Leu [extracellular] => ADP [cytosol] + Phosphate [cytosol] + H+ [cytosol] + Ala-Leu [cytosol]
   Genes: (1637512_._3_._peg_._438 or 1637512_._3_._peg_._990) or (1637512_._3_._peg_._436 or 1637512_._3_._peg_._992) or (1637512_._3_._peg_._437 or 1637512_._3_._peg_._989) or (1637512_._3_._peg_._1115 or 1637512_._3_._peg_._1566 or 1637512_._3_._peg_._1628 or 1637512_._3_._peg_._1674 or 1637512_._3_._peg_._1734 or 1637512_._3_._peg_._247 or 1637512_._3_._peg_._432 or 1637512_._3_._peg_._433 or 1637512_._3_._peg_._802 or 1637512_._3_._peg_._993 or 1637512_._3_._peg_._994)

50. oligopeptide-transporting ATPase (rxn05537_c), EC 3.6.3.23
   H2O [cytosol] + ATP [cytosol] + gly-asp-L [extracellular] => ADP [cytosol] + Phosphate [cytosol] + H+ [cytosol] + gly-asp-L [cytosol]
   Genes: (1637512_._3_._peg_._438 or 1637512_._3_._peg_._990) or (1637512_._3_._peg_._436 or 1637512_._3_._peg_._992) or (1637512_._3_._peg_._437 or 1637512_._3_._peg_._989) or (1637512_._3_._peg_._1115 or 1637512_._3_._peg_._1566 or 1637512_._3_._peg_._1628 or 1637512_._3_._peg_._1674 or 1637512_._3_._peg_._1734 or 1637512_._3_._peg_._247 or 1637512_._3_._peg_._432 or 1637512_._3_._peg_._433 or 1637512_._3_._peg_._802 or 1637512_._3_._peg_._993 or 1637512_._3_._peg_._994)

51. Hypoxanthine ion-coupled transport (rxn05201_c)
   H+ [extracellular] + HYXN [extracellular] <=> H+ [cytosol] + HYXN [cytosol]
   Genes: 1637512_._3_._peg_._1728 or 1637512_._3_._peg_._1730

52. Dipeptide transport via ABC system (gly-pro-L) (rxn05538_c), EC 3.A.1.5.-
   H2O [cytosol] + ATP [cytosol] + gly-pro-L [extracellular] => ADP [cytosol] + Phosphate [cytosol] + H+ [cytosol] + gly-pro-L [cytosol]
   Genes: (1637512_._3_._peg_._438 or 1637512_._3_._peg_._990) or (1637512_._3_._peg_._436 or 1637512_._3_._peg_._992) or (1637512_._3_._peg_._437 or 1637512_._3_._peg_._989) or (1637512_._3_._peg_._1115 or 1637512_._3_._peg_._1566 or 1637512_._3_._peg_._1628 or 1637512_._3_._peg_._1674 or 1637512_._3_._peg_._1734 or 1637512_._3_._peg_._247 or 1637512_._3_._peg_._432 or 1637512_._3_._peg_._433 or 1637512_._3_._peg_._802 or 1637512_._3_._peg_._993 or 1637512_._3_._peg_._994)

53. maltohexaose transport via ABC system (rxn10174_c)
   H2O [cytosol] + ATP [cytosol] + Maltohexaose [extracellular] => ADP [cytosol] + Phosphate [cytosol] + H+ [cytosol] + Maltohexaose [cytosol]
   Genes: 1637512_._3_._peg_._1358

54. Gly-Leu ABC transporters (rxn12849_c), EC 3.A.1.5.-
   H2O [cytosol] + ATP [cytosol] + Gly-Leu [extracellular] => ADP [cytosol] + Phosphate [cytosol] + H+ [cytosol] + Gly-Leu [cytosol]
   Genes: (1637512_._3_._peg_._438 or 1637512_._3_._peg_._990) or (1637512_._3_._peg_._436 or 1637512_._3_._peg_._992) or (1637512_._3_._peg_._437 or 1637512_._3_._peg_._989) or (1637512_._3_._peg_._1115 or 1637512_._3_._peg_._1566 or 1637512_._3_._peg_._1628 or 1637512_._3_._peg_._1674 or 1637512_._3_._peg_._1734 or 1637512_._3_._peg_._247 or 1637512_._3_._peg_._432 or 1637512_._3_._peg_._433 or 1637512_._3_._peg_._802 or 1637512_._3_._peg_._993 or 1637512_._3_._peg_._994)

55. O2 transport via diffusion (rxn05468_c)
   O2 [extracellular] <=> O2 [cytosol]

56. Dipeptide transport via ABC system (gly-glu) (rxn05534_c)
   H2O [cytosol] + ATP [cytosol] + gly-glu-L [extracellular] => ADP [cytosol] + Phosphate [cytosol] + H+ [cytosol] + gly-glu-L [cytosol]
   Genes: (1637512_._3_._peg_._438 or 1637512_._3_._peg_._990) or (1637512_._3_._peg_._436 or 1637512_._3_._peg_._992) or (1637512_._3_._peg_._437 or 1637512_._3_._peg_._989) or (1637512_._3_._peg_._1115 or 1637512_._3_._peg_._1566 or 1637512_._3_._peg_._1628 or 1637512_._3_._peg_._1674 or 1637512_._3_._peg_._1734 or 1637512_._3_._peg_._247 or 1637512_._3_._peg_._432 or 1637512_._3_._peg_._433 or 1637512_._3_._peg_._802 or 1637512_._3_._peg_._993 or 1637512_._3_._peg_._994)

57. oligopeptide-transporting ATPase (rxn05540_c), EC 3.6.3.23, 3.A.1.5.-
   H2O [cytosol] + ATP [cytosol] + Ala-Gln [extracellular] => ADP [cytosol] + Phosphate [cytosol] + H+ [cytosol] + Ala-Gln [cytosol]
   Genes: (1637512_._3_._peg_._438 or 1637512_._3_._peg_._990) or (1637512_._3_._peg_._436 or 1637512_._3_._peg_._992) or (1637512_._3_._peg_._437 or 1637512_._3_._peg_._989) or (1637512_._3_._peg_._1115 or 1637512_._3_._peg_._1566 or 1637512_._3_._peg_._1628 or 1637512_._3_._peg_._1674 or 1637512_._3_._peg_._1734 or 1637512_._3_._peg_._247 or 1637512_._3_._peg_._432 or 1637512_._3_._peg_._433 or 1637512_._3_._peg_._802 or 1637512_._3_._peg_._993 or 1637512_._3_._peg_._994)

58. Uracil permease (rxn05197_c), EC 2.A.40.-.-
   H+ [extracellular] + Uracil [extracellular] <=> H+ [cytosol] + Uracil [cytosol]
   Genes: 1637512_._3_._peg_._1288

59. ATP phosphohydrolase (polar-amino-acid-importing) (rxn05155_c), EC 3.6.3.21, 7.4.2.1
   H2O [cytosol] + ATP [cytosol] + L-Glutamine [extracellular] => ADP [cytosol] + Phosphate [cytosol] + L-Glutamine [cytosol] + H+ [cytosol]
   Genes: 1637512_._3_._peg_._1046 or 1637512_._3_._peg_._842

60. Dipeptide transport via ABC system (met-ala) (rxn05536_c), EC 3.A.1.5.-
   H2O [cytosol] + ATP [cytosol] + met-L-ala-L [extracellular] => ADP [cytosol] + Phosphate [cytosol] + H+ [cytosol] + met-L-ala-L [cytosol]
   Genes: (1637512_._3_._peg_._438 or 1637512_._3_._peg_._990) or (1637512_._3_._peg_._436 or 1637512_._3_._peg_._992) or (1637512_._3_._peg_._437 or 1637512_._3_._peg_._989) or (1637512_._3_._peg_._1115 or 1637512_._3_._peg_._1566 or 1637512_._3_._peg_._1628 or 1637512_._3_._peg_._1674 or 1637512_._3_._peg_._1734 or 1637512_._3_._peg_._247 or 1637512_._3_._peg_._432 or 1637512_._3_._peg_._433 or 1637512_._3_._peg_._802 or 1637512_._3_._peg_._993 or 1637512_._3_._peg_._994)

61. Dipeptide transport via ABC system (gly-asn) (rxn05546_c), EC 3.A.1.5.-
   H2O [cytosol] + ATP [cytosol] + gly-asn-L [extracellular] => ADP [cytosol] + Phosphate [cytosol] + H+ [cytosol] + gly-asn-L [cytosol]
   Genes: (1637512_._3_._peg_._438 or 1637512_._3_._peg_._990) or (1637512_._3_._peg_._436 or 1637512_._3_._peg_._992) or (1637512_._3_._peg_._437 or 1637512_._3_._peg_._989) or (1637512_._3_._peg_._1115 or 1637512_._3_._peg_._1566 or 1637512_._3_._peg_._1628 or 1637512_._3_._peg_._1674 or 1637512_._3_._peg_._1734 or 1637512_._3_._peg_._247 or 1637512_._3_._peg_._432 or 1637512_._3_._peg_._433 or 1637512_._3_._peg_._802 or 1637512_._3_._peg_._993 or 1637512_._3_._peg_._994)

62. Potassium uptake (rxn05206_c), EC 1.A.1.-.-
   K+ [extracellular] <=> K+ [cytosol]
   Genes: 1637512_._3_._peg_._1301

63. oligopeptide-transporting ATPase (rxn05543_c), EC 3.6.3.23, 3.A.1.5.-
   H2O [cytosol] + ATP [cytosol] + Ala-His [extracellular] => ADP [cytosol] + Phosphate [cytosol] + H+ [cytosol] + Ala-His [cytosol]
   Genes: (1637512_._3_._peg_._438 or 1637512_._3_._peg_._990) or (1637512_._3_._peg_._436 or 1637512_._3_._peg_._992) or (1637512_._3_._peg_._437 or 1637512_._3_._peg_._989) or (1637512_._3_._peg_._1115 or 1637512_._3_._peg_._1566 or 1637512_._3_._peg_._1628 or 1637512_._3_._peg_._1674 or 1637512_._3_._peg_._1734 or 1637512_._3_._peg_._247 or 1637512_._3_._peg_._432 or 1637512_._3_._peg_._433 or 1637512_._3_._peg_._802 or 1637512_._3_._peg_._993 or 1637512_._3_._peg_._994)

64. thiamine transport via ABC system (rxn05177_c), EC 7.6.2.p
   H2O [cytosol] + ATP [cytosol] + Thiamin [extracellular] => ADP [cytosol] + Phosphate [cytosol] + H+ [cytosol] + Thiamin [cytosol]
   Genes: 1637512_._3_._peg_._378 and 1637512_._3_._peg_._379

65. CO2 transporter via diffusion (rxn05467_c)
   CO2 [extracellular] <=> CO2 [cytosol]

66. Guanosine ion-coupled transport (rxn05204_c)
   H+ [extracellular] + Guanosine [extracellular] => H+ [cytosol] + Guanosine [cytosol]

67. folate transport via proton simport (rxn05255_c)
   H+ [extracellular] + Folate [extracellular] => H+ [cytosol] + Folate [cytosol]

68. M-diaminopimelic acid ABC transport (rxn10145_c), EC 7.4.2.-
   H2O [cytosol] + ATP [cytosol] + meso-2,6-Diaminopimelate [extracellular] => ADP [cytosol] + Phosphate [cytosol] + H+ [cytosol] + meso-2,6-Diaminopimelate [cytosol]

69. Cobinamide transport via ABC system (rxn10449_c), EC 7.6.2.g
   H2O [cytosol] + ATP [cytosol] + Cobinamide [extracellular] => ADP [cytosol] + Phosphate [cytosol] + H+ [cytosol] + Cobinamide [cytosol]

70. L-lysine reversible transport via proton symport (rxn09674_c)
   L-Lysine [extracellular] + H+ [extracellular] => L-Lysine [cytosol] + H+ [cytosol]

71. ADNt2r (rxn05318_c)
   H+ [extracellular] + Adenosine [extracellular] => H+ [cytosol] + Adenosine [cytosol]

72. CoA transporter (rxn10832_c)
   CoA [extracellular] => CoA [cytosol]

73. Branched chain amino acid:H+ symporter (Isoleucine) (rxn05244_c)
   H+ [extracellular] + L-Isoleucine [extracellular] => H+ [cytosol] + L-Isoleucine [cytosol]

74. NADH dehydrogenase (demethylmenaquinone-8 & 2.8 protons) (rxn10124_c), EC 1.6.5.3
   NAD [cytosol] + 2.8 H+ [extracellular] + 2-Demethylmenaquinol 8 [cytosol] => NADH [cytosol] + 3.8 H+ [cytosol] + 2-Demethylmenaquinone 8 [cytosol]

75. L-tryptophan transport in via proton symport (rxn05663_c), EC 2.A.3.1.-
   L-Tryptophan [extracellular] + H+ [extracellular] => L-Tryptophan [cytosol] + H+ [cytosol]

76. Dephospho-CoA transporter (rxn13781_c)
   2 H+ [extracellular] + Dephospho-CoA [extracellular] => 2 H+ [cytosol] + Dephospho-CoA [cytosol]

77. ARGt2 (rxn05303_c)
   L-Arginine [extracellular] + H+ [extracellular] => L-Arginine [cytosol] + H+ [cytosol]

78. NADP transporter (rxn13360_c)
   NADP [extracellular] => NADP [cytosol]

79. Octadecanoate transport via proton symport (rxn10161_c)
   H+ [extracellular] + ocdca [extracellular] => H+ [cytosol] + ocdca [cytosol]

80. Heme transport via ABC system (rxn05148_c)
   H2O [cytosol] + ATP [cytosol] + Heme [extracellular] => ADP [cytosol] + Phosphate [cytosol] + Heme [cytosol] + H+ [cytosol]

81. spermidine transport via ABC system (rxn05175_c), EC 3.6.3.31
   H2O [cytosol] + ATP [cytosol] + Spermidine [extracellular] => ADP [cytosol] + Phosphate [cytosol] + H+ [cytosol] + Spermidine [cytosol]

82. calcium transport in/out via proton antiporter (rxn05514_c), EC 2.A.19.-.-
   Ca2+ [extracellular] + H+ [cytosol] => Ca2+ [cytosol] + H+ [extracellular]

83. sulfate transport in via proton symport (rxn05651_c), EC 2.A.53.-.-
   Sulfate [extracellular] + H+ [extracellular] => Sulfate [cytosol] + H+ [cytosol]

84. L-valine transport in via proton symport (rxn05669_c)
   H+ [extracellular] + L-Valine [extracellular] => H+ [cytosol] + L-Valine [cytosol]

85. chlorideion transport out via diffusion (rxn10473_c)
   Cl- [extracellular] => Cl- [cytosol]

86. Transport of putrescine, extracellular (rxn05687_c)
   H+ [extracellular] + Putrescine [extracellular] => H+ [cytosol] + Putrescine [cytosol]

87. Menaquinone transport (rxn12664_c)
   Menaquinone 7 [extracellular] => Menaquinone 7 [cytosol]

88. Copper transport via ABC system (rxn10481_c)
   H2O [cytosol] + ATP [cytosol] + Cu2+ [extracellular] => ADP [cytosol] + Phosphate [cytosol] + Cu2+ [cytosol] + H+ [cytosol]
   Genes: 1637512_._3_._peg_._1630 or 1637512_._3_._peg_._1739 or 1637512_._3_._peg_._552

89. Copper-transporting ATPase (rxn05528_c), EC 3.6.3.-, 3.6.3.4, 3.A.3.-.-
   H2O [cytosol] + ATP [cytosol] + Cu2+ [cytosol] => ADP [cytosol] + Phosphate [cytosol] + Cu2+ [extracellular] + H+ [cytosol]
   Genes: 1637512_._3_._peg_._1630 or 1637512_._3_._peg_._1739 or 1637512_._3_._peg_._552

90. Mg2+-importing ATPase (rxn10571_c), EC 3.6.3.2, 7.2.2.m
   H2O [cytosol] + ATP [cytosol] + Mg [extracellular] => ADP [cytosol] + Phosphate [cytosol] + H+ [cytosol] + Mg [cytosol]

91. magnesium transport in/out via permease (no H+) (rxn05616_c), EC 1.A.35.-.-
   Mg [cytosol] <=> Mg [extracellular]
   Genes: 1637512_._3_._peg_._944